Organism: Lysinibacillus sphaericus. Proteins placed by automatic annotation (unreviewed entries).

Sub-pathway: pimeloyl-CoA from pimelate
Step 1 of 1: 6-carboxyhexanoate--CoA ligase (EC 6.2.1.14). Genes: bioW (FC756_16550, A0A4U2YUZ9)
  heptanedioate + ATP + CoA = 6-carboxyhexanoyl-CoA + AMP + diphosphate [RHEA:14781]

Pathway: pimeloyl-CoA biosynthesis (metabolic intermediate metabolism) in Lysinibacillus sphaericus.
